Glycine biosynthesis in Lachnotalea glycerini

Class: Amino-acid biosynthesis. Proteins placed by automatic annotation (unreviewed entries).

Sub-pathway: glycine from L-serine
Step 1 of 1: glycine hydroxymethyltransferase (EC 2.1.2.1). Genes: glyA (CG710_009880, A0A255I770)
  (6R)-5,10-methylene-5,6,7,8-tetrahydrofolate + glycine + H2O = (6S)-5,6,7,8-tetrahydrofolate + L-serine [RHEA:15481]
